Organism: Aspergillus heteromorphus CBS 117.55. Proteins placed by automatic annotation (unreviewed entries).

Member: pyridoxal 5'-phosphate synthase (glutamine hydrolyzing) (EC 4.3.3.6). Genes: BO70DRAFT_341039 (A0A317VNK7)
  aldehydo-D-ribose 5-phosphate + D-glyceraldehyde 3-phosphate + L-glutamine = pyridoxal 5'-phosphate + L-glutamate + phosphate + 3 H2O + H(+) [RHEA:31507]

Pathway: pyridoxal 5'-phosphate biosynthesis (cofactor biosynthesis) in Aspergillus heteromorphus CBS 117.55.
